Trehalose biosynthesis in Actinocrinis puniceicyclus

Class: Glycan biosynthesis. Proteins placed by automatic annotation (unreviewed entries).

Member: trehalose-phosphatase (EC 3.1.3.12). Genes: otsB (KGA66_09635, A0A8J8BCN7)
  alpha,alpha-trehalose 6-phosphate + H2O = alpha,alpha-trehalose + phosphate [RHEA:23420]
Other members. Genes: treZ (KGA66_10190, A0A8J7WJJ8)
